Methionine salvage pathway

Organism: Solanum tuberosum
Source: Plant Reactome R-STU-1119624; GO: L-methionine salvage (GO:0071267)

Inferred computationally, by protein orthology, from the curated rice pathway; names of forms and residue numbers follow that pathway's proteins.

Parent pathway: Amino acid metabolism

Steps, following the curated links (steps without a link are placed after those that make their inputs):

Step 1. Methionine adenosyltransferase
Reaction: L-Met + ATP + H2O → AdoMet + Pi + PPi
Location: cytosol
Enzyme or catalyst: LOC102591461, methionine adenosyltransferase activity (EC 2.5.1.6)
Where:
  L-Met = L-methionine zwitterion
  AdoMet = S-adenosyl-L-methionine zwitterion
Follows, from another pathway: 5-methyltetrahydropteroyltriglutamate--homocysteine S-methyltransferase (in S-adenosyl-L-methionine cycle)
Leads to: step 2

Step 2. 1-aminocyclopropane-1-carboxylate synthase
Reaction: AdoMet → 5'-methylthioadenosine + 1-aminocyclopropane-1-carboxylate
Location: cytosol
Enzyme or catalyst: aminocyclopropane carboxylate synthetase, 1-aminocyclopropane-1-carboxylate synthase activity (EC 4.4.1.14)
Where:
  5'-methylthioadenosine = 5'-S-methyl-5'-thioadenosine
  1-aminocyclopropane-1-carboxylate = 1-aminocyclopropanecarboxylic acid
  aminocyclopropane carboxylate synthetase = any of Homologues of aminocyclopropane carboxylate synthase (LOC_OS04G48850.1), Homologues of aminocyclopropane carboxylase synthase (LOC_OS01G09700.1), Homologues of aminocyclopropane carboxylase synthase (LOC_OS03G51740.1)
  Homologues of aminocyclopropane carboxylate synthase (LOC_OS04G48850.1) = any of PGSC0003DMG400021651, LOC102577574
  Homologues of aminocyclopropane carboxylase synthase (LOC_OS01G09700.1) = any of PGSC0003DMG400017039, LOC102605100
  Homologues of aminocyclopropane carboxylase synthase (LOC_OS03G51740.1) = any of PGSC0003DMG400003331, LOC102584590, PGSC0003DMG400005479, LOC102606459, LOC102583502
Leads to: step 3
Leads on, in another pathway, to: 1-aminocyclopropane-1-carboxylate oxidase (in Ethylene biosynthesis from methionine)

Step 3. Methylthioadenosine nucleosidase
Reaction: 5'-methylthioadenosine + H2O → 5-methylthioribose + Ade
Location: cytosol
Enzyme or catalyst: LOC102581476, methylthioadenosine nucleosidase activity (EC 3.2.2.16)
Where:
  5-methylthioribose = S-methyl-5-thio-D-ribose
  Ade = adenine

Step 4. 5-methylthioribose-1-phosphate isomerase
Reaction: 5-methylthioribose-1-phosphate → 5-methylthioribulose-1-phosphate
Location: cytosol
Enzyme or catalyst: LOC102596204, S-methyl-5-thioribose-1-phosphate isomerase activity (EC 5.3.1.23)
Where:
  5-methylthioribose-1-phosphate = S-methyl-5-thio-alpha-D-ribose 1-phosphate
  5-methylthioribulose-1-phosphate = S-methyl-5-thio-D-ribulose 1-phosphate

Participating genes (12): LOC102577574, LOC102581476, LOC102583502, LOC102584590, LOC102591461, LOC102596204, LOC102605100, LOC102606459, PGSC0003DMG400003331, PGSC0003DMG400005479, PGSC0003DMG400017039, PGSC0003DMG400021651